ammonia assimilation cycle I

Organism: Theobroma cacao
Source: CocoaCyc enzyme list, placed on PMN pathways by enzyme name (computationally predicted pathway/genome database)

Reactions in order:
[L-glutamine biosynthesis I]
1. ammonium + L-glutamate + ATP => H+ + L-glutamine + ADP + phosphate (EC 6.3.1.2; GLUTAMINESYN-RXN)
   enzyme: glutamine synthetase, encoded by Thecc.05G072300, Thecc.03G061500, Thecc.04G053700, Thecc.04G219100, Thecc.02G160700
[L-glutamate biosynthesis IV]
2. L-glutamine + 2-oxoglutarate + NADH + H+ => 2 L-glutamate + NAD+ (EC 1.4.1.14; GLUTAMATE-SYNTHASE-NADH-RXN)
   enzyme: glutamate synthase, encoded by Thecc.03G195800

Genes (6): Thecc.05G072300, Thecc.03G061500, Thecc.04G053700, Thecc.04G219100, Thecc.02G160700, Thecc.03G195800

Identifier: PWY-6963
Synonyms: GS/GOGAT pathway
Pathway class: Ammonia Assimilation
Part of: superpathway of ammonia assimilation (plants)
Sub-pathways: L-glutamine biosynthesis I; L-glutamate biosynthesis IV
Evidence in the reference record: computational

Summary (from the reference record of this pathway):
The primary nitrogen assimilation routes in photosynthetic eukaryotes and prokaryotes are nitrogen fixation, nitrate assimilation, and ammonia assimilation. Ammonia is liberated by photorespiration, protein and amino acid metabolism, and the breakdown of nitrogen transport compounds. The rate of ammonia generation during photorespiration is about 10 times the rate of nitrate assimilation. The ammonia released from photorespiration is immediately re-assimilated via the ammonia assimilation cycle. The net result of this cycle is the conversion of one molecule of ammonia to one molecule of glutamate at the expense of one ATP molecule. The pathway includes two steps catalyzed by glutamine synthetase (GS) and glutamate synthase (also known as glutamine oxoglutarate aminotansferase or GOGAT), and thus is often referred to as the GS/GOGAT pathway. Two types of GOGAT are known in photosynthetic organisms - NADH-dependent, and ferredoxin-dependent. NADH-GOGAT is found in the nucleus of vascular plants, fungi, and diatoms. The ferredoxin-dependent enzyme is only found in Cyanobacteria and photosynthetic eukaryotes (see ammonia assimilation cycle II). An NADPH-dependent version of GOGAT is found in non-photosynthetic bacteria and archaea (see ammonia assimilation cycle III).
